A KEGG organism pathway
Organism: Acinetobacter nosocomialis (Prokaryotes > Bacteria > other Gammaproteobacteria > Acinetobacter)
Derived from the reference map by orthology, which does not show that the pathway is active here.

Reactions
- D-Glucose 1-phosphate => dTDP-glucose. dTTP + D-Glucose 1-phosphate <=> Diphosphate + dTDP-glucose (R02328, EC 2.7.7.24). Catalysed by glucose-1-phosphate thymidylyltransferase: RR32_17770.
- dTDP-glucose => dTDP-4-oxo-6-deoxy-D-glucose. dTDP-glucose <=> dTDP-4-oxo-6-deoxy-D-glucose + H2O (R06513, EC 4.2.1.46). Catalysed by dTDP-glucose 4,6-dehydratase: RR32_17775.

Name of this pathway: Acarbose and validamycin biosynthesis - Acinetobacter nosocomialis
KEGG pathway ano00525
Class: Metabolism > Biosynthesis of other secondary metabolites
